EMBL GEMs Massiliomicrobiota timonensis An13: Threonine and Lysine Metabolism
Organism: Massiliomicrobiota timonensis An13
13 reactions and 15 genes.
The model file names no subsystems; reactions are grouped by the subsystem or pathway that their identifiers have in BiGG, VMH, KEGG or MetaCyc, so a group may be only a fragment of its pathway.

1. Aspartate kinase (ASPK), EC 2.7.2.4
   L-Aspartate + ATP ⇌ 4-Phospho-L-aspartate + ADP  (cytosol)
   Genes: WP_087357773.1 or WP_087358507.1 or WP_087359910.1

2. Aspartate-semialdehyde dehydrogenase (ASAD), EC 1.2.1.11
   L-Aspartate 4-semialdehyde + NADP+ + Phosphate ⇌ 4-Phospho-L-aspartate + H+ + NADPH  (cytosol)
   Genes: WP_087357772.1

3. L-allo-threonine dehydrogenase (ATHRDHr), EC 1.1.1.381
   L-Allo-threonine + NADP+ ⇌ L-2-Amino-3-oxobutanoate + H+ + NADPH  (cytosol)
   Genes: WP_087357320.1

4. Homoserine dehydrogenase (NADPH) (HSDy), EC 1.1.1.3
   L-Homoserine + NADP+ ⇌ L-Aspartate 4-semialdehyde + H+ + NADPH  (cytosol)
   Genes: WP_087357774.1

5. Dihydrodipicolinate synthase (DHDPS)
   L-Aspartate 4-semialdehyde + Pyruvate → 2,3-Dihydrodipicolinate + H+ + 2 H2O  (cytosol)
   Genes: WP_087359907.1

6. Dihydrodipicolinate reductase (NADPH) (DHDPRy), EC 1.3.1.26
   2,3-Dihydrodipicolinate + H+ + NADPH → NADP+ + 2,3,4,5-Tetrahydrodipicolinate  (cytosol)
   Genes: WP_087359904.1

7. Tetrahydrodipicolinate succinylase (THDPS), EC 2.3.1.117
   H2O + Succinyl-CoA + 2,3,4,5-Tetrahydrodipicolinate → CoA + N-Succinyl-2-L-amino-6-oxoheptanedioate  (cytosol)
   Genes: WP_087358070.1

8. Succinyldiaminopimelate transaminase (SDPTA), EC 2.6.1.17
   2-Oxoglutarate + N-Succinyl-LL-2,6-diaminoheptanedioate ⇌ L-Glutamate + N-Succinyl-2-L-amino-6-oxoheptanedioate  (cytosol)
   Genes: WP_087358072.1

9. Homoserine kinase (HSK), EC 2.7.1.39
   ATP + L-Homoserine → ADP + H+ + O-Phospho-L-homoserine  (cytosol)
   Genes: WP_087359531.1

10. Threonine synthase (THRS), EC 4.2.3.1
   H2O + O-Phospho-L-homoserine → Phosphate + L-Threonine  (cytosol)
   Genes: WP_087359532.1

11. Succinyl-diaminopimelate desuccinylase (SDPDS), EC 3.5.1.18
   H2O + N-Succinyl-LL-2,6-diaminoheptanedioate → LL-2,6-Diaminoheptanedioate + Succinate  (cytosol)
   Genes: WP_087357584.1

12. Diaminopimelate epimerase (DAPE), EC 5.1.1.7
   LL-2,6-Diaminoheptanedioate ⇌ Meso-2,6-Diaminoheptanedioate  (cytosol)
   Genes: WP_087358118.1

13. Diaminopimelate decarboxylase (DAPDC), EC 4.1.1.20
   Meso-2,6-Diaminoheptanedioate + H+ → CO2 + L-Lysine  (cytosol)
   Genes: WP_087359901.1